Gut microbiome atlas model msp_0294: Fluorobenzoate degradation
Organism: Butyrivibrio sp. CAG:318 (metagenomic species pangenome msp_0294)
5 reactions.
The model file names no subsystems; reactions are grouped by the subsystem or pathway that their identifiers have in BiGG, VMH, KEGG or MetaCyc, so a group may be only a fragment of its pathway.

- NADH + O2 + H+ + 2-Fluorobenzoate → NAD + 2-Fluorocyclohexadiene-cis,cis-1,2-diol-1-carboxylate in the cytosol. 2-fluorobenzoate,NADH:oxygen oxidoreductase (1,2-hydroxylating) (EC 1.14.12.10), no gene assigned.
- NADH + O2 + H+ + 2-Fluorobenzoate → NAD + 6-Fluorocyclohexadiene-cis,cis-1,2-diol-1-carboxylate in the cytosol. 2-fluorobenzoate,NADH:oxygen oxidoreductase (1,2-hydroxylating) (EC 1.14.12.10), no gene assigned.
- NADH + O2 + H+ + 3-Fluorobenzoate → NAD + 3-Fluorocyclohexadiene-cis,cis-1,2-diol-1-carboxylate in the cytosol. 3-fluorobenzoate,NADH:oxygen oxidoreductase (1,2-hydroxylating) (EC 1.14.12.10), no gene assigned.
- NADH + O2 + H+ + 3-Fluorobenzoate → NAD + 5-Fluorocyclohexadiene-cis,cis-1,2-diol-1-carboxylate in the cytosol. 3-fluorobenzoate,NADH:oxygen oxidoreductase (1,2-hydroxylating) (EC 1.14.12.10), no gene assigned.
- NADH + O2 + H+ + 4-Fluorobenzoate → NAD + 4-Fluorocyclohexadiene-cis,cis-1,2-diol-1-carboxylate in the cytosol. 4-fluorobenzoate,NADH:oxygen oxidoreductase (1,2-hydroxylating) (EC 1.14.12.10), no gene assigned.